Organism: Rattus norvegicus (translated from human by orthology)
Modification: phosphorylation
Evidence: text mining, prediction, high-throughput screens or automatic expansion of pathway diagrams; not curated as such by hand; the effect may be indirect

Proteins and sites reported downstream:
1. Hsf1: Ser230 [Sparser; PMID 26018731]; Ser326 [Sparser; PMID 26018731]

Upstream protein: A6HRR6